Lipid IV(A) biosynthesis in Devosia insulae DS-56

Class: Glycolipid biosynthesis. Proteins placed by automatic annotation (unreviewed entries).

Sub-pathway: lipid IV(A) from (3R)-3-hydroxytetradecanoyl-[acyl-carrier-protein] and UDP-N-acetyl-alpha-D-glucosamine
Step 1 of 6: acyl-[acyl-carrier-protein]--UDP-N-acetylglucosamine O-acyltransferase (EC 2.3.1.129). Genes: lpxA (VW23_027365, A0A1E5XKJ2)
  a (3R)-hydroxyacyl-[ACP] + UDP-N-acetyl-alpha-D-glucosamine = a UDP-3-O-[(3R)-3-hydroxyacyl]-N-acetyl-alpha-D-glucosamine + holo-[ACP] [RHEA:67812]
Step 2 of 6: UDP-3-O-acyl-N-acetylglucosamine deacetylase (EC 3.5.1.108). Genes: lpxC (VW23_027895, A0A1E5XJZ3)
  a UDP-3-O-[(3R)-3-hydroxyacyl]-N-acetyl-alpha-D-glucosamine + H2O = a UDP-3-O-[(3R)-3-hydroxyacyl]-alpha-D-glucosamine + acetate [RHEA:67816]
